RIOK3: predicted functional interactions
Reactome functional interaction network. Organism: Homo sapiens.

- RIOK3 has a predicted functional interaction (classifier score) with KRR1 (0.89).